(R,R)-butane-2,3-diol biosynthesis in Lacticaseibacillus paracasei ATCC 334

Class: Polyol metabolism. Proteins placed by automatic annotation (unreviewed entries).

Sub-pathway: (R,R)-butane-2,3-diol from pyruvate
Step 2 of 3: acetolactate decarboxylase (EC 4.1.1.5). Genes: LSEI_1840 (Q037M3)
  (2S)-2-acetolactate + H(+) = (R)-acetoin + CO2 [RHEA:21580]
